(R)-pantothenate biosynthesis in Roseovarius mucosus

Class: Cofactor biosynthesis. Proteins placed by automatic annotation (unreviewed entries).

Sub-pathway: (R)-pantoate from 3-methyl-2-oxobutanoate
Step 1 of 2: 3-methyl-2-oxobutanoate hydroxymethyltransferase (EC 2.1.2.11). Genes: panB (ROSMUCSMR3_02525, A0A1V0RQD2)
  (6R)-5,10-methylene-5,6,7,8-tetrahydrofolate + 3-methyl-2-oxobutanoate + H2O = 2-dehydropantoate + (6S)-5,6,7,8-tetrahydrofolate [RHEA:11824]

Sub-pathway: (R)-pantothenate from (R)-pantoate and beta-alanine
Step 1 of 1: pantoate--beta-alanine ligase (AMP-forming) (EC 6.3.2.1). Genes: panC (ROSMUCSMR3_02524, A0A1V0RQC9)
  (R)-pantoate + beta-alanine + ATP = (R)-pantothenate + AMP + diphosphate + H(+) [RHEA:10912]
